Hydrogen sulfide biosynthesis in Bacillus cereus ATCC 14579

Class: Sulfur metabolism. Proteins placed by automatic annotation (unreviewed entries).

Sub-pathway: sulfite from sulfate
Step 2 of 3: adenylyl-sulfate kinase (EC 2.7.1.25). Genes: cysC (BC_1423, Q81FY9)
  adenosine 5'-phosphosulfate + ATP = 3'-phosphoadenylyl sulfate + ADP + H(+) [RHEA:24152]
